Organism: Henningerozyma blattae CBS 6284. Proteins placed by automatic annotation (unreviewed entries).

Member: glycine hydroxymethyltransferase (EC 2.1.2.1). Genes: TBLA0D02490 (TBLA_0D02490, I2H300), TBLA0F03390 (TBLA_0F03390, I2H674), TBLA0G03400 (TBLA_0G03400, I2H7C5)
  (6R)-5,10-methylene-5,6,7,8-tetrahydrofolate + glycine + H2O = (6S)-5,6,7,8-tetrahydrofolate + L-serine [RHEA:15481]
Member: methylenetetrahydrofolate dehydrogenase (NADP(+)) (EC 1.5.1.5); methenyltetrahydrofolate cyclohydrolase (EC 3.5.4.9); formate--tetrahydrofolate ligase (EC 6.3.4.3). Genes: TBLA0B07610 (TBLA_0B07610, I2GZM5), TBLA0I02160 (TBLA_0I02160, I2H922)
  (6R)-5,10-methylene-5,6,7,8-tetrahydrofolate + NADP(+) = (6R)-5,10-methenyltetrahydrofolate + NADPH [RHEA:22812]
  (6R)-5,10-methenyltetrahydrofolate + H2O = (6R)-10-formyltetrahydrofolate + H(+) [RHEA:23700]
  (6S)-5,6,7,8-tetrahydrofolate + formate + ATP = (6R)-10-formyltetrahydrofolate + ADP + phosphate [RHEA:20221]
Other members. Genes: TBLA0D02780 (TBLA_0D02780, I2H327), TBLA0F02520 (TBLA_0F02520, I2H5Z0)

Pathway: tetrahydrofolate interconversion (one-carbon metabolism) in Henningerozyma blattae CBS 6284.
